RNA biosynthesis > RNA polymerase II-dependent transcription > transcription co-activation > MEDIATOR complex > head module > component MED18
Tarenaya hassleriana, MapMan bin assignment (PLAZA 5.0)

Identifier: 15.3.4.4.1.5
Parent bin: RNA biosynthesis > RNA polymerase II-dependent transcription > transcription co-activation > MEDIATOR complex > head module

Genes assigned to this bin (1):
- THA.LOC104824882
